phenylpropanoid biosynthesis, initial reactions

Organism: Sphagnum fallax
Source: SfallaxCyc enzyme list, placed on PMN pathways by enzyme name (computationally predicted pathway/genome database)

Identifier: PWY1F-467
Pathway class: Cinnamate Biosynthesis
Part of: superpathway of scopolin and esculin biosynthesis
Linked pathways: 4-coumarate -> free phenylpropanoid acid biosynthesis -> phenylpropanoid biosynthesis -> flavonoid biosynthesis
Evidence in the reference record: experimental
References: PMID 15276452, 9449848, 9235908

Summary (from the reference record of this pathway):
The enzyme catalyzing the reaction from phenylalanin to trans-cinnamate, i.e. phenylalanine ammonia-lyase (PAL) has been characterized in Arabidopsis thaliana [PMID 15276452]. The next step is catalyzed by a cytochrome P450 dependent monooxygenase, i.e. cinnamate-4-hydroxylase that has been found together with its corresponding reductase in Arabidopsis. Its molecular function has been confirmed as recombinant proteins in yeast [PMID 9449848] [PMID 9235908]. Coumarate is a branching compound that gives rise to a variety of secondary compounds such as flavonoids, stilbenes and lignin.

Reactions in order:
1. L-phenylalanine => trans-cinnamate + ammonium (EC 4.3.1.25, 4.3.1.24; PHENYLALANINE-AMMONIA-LYASE-RXN)
   enzyme: phenylalanine ammonia-lyase, encoded by Sphfalx01G024100, Sphfalx01G024400, Sphfalx13G085400, Sphfalx13G126000, Sphfalx14G013200, Sphfalx16G007500, Sphfalx08G004600, Sphfalx16G047300, Sphfalx02G031100, Sphfalx02G077600, Sphfalx03G078500, Sphfalx03G103700, Sphfalx17G042100, Sphfalx18G075500, Sphfalx18G075700
2. H+ + trans-cinnamate + dioxygen + NADPH => H2O + NADP+ + 4-coumarate (EC 1.14.13.11; TRANS-CINNAMATE-4-MONOOXYGENASE-RXN)
   enzyme: cinnamate 4-hydroxylase, encoded by Sphfalx01G111700, Sphfalx11G030900

Genes (17): Sphfalx01G024100, Sphfalx01G024400, Sphfalx13G085400, Sphfalx13G126000, Sphfalx14G013200, Sphfalx16G007500, Sphfalx08G004600, Sphfalx16G047300, Sphfalx02G031100, Sphfalx02G077600, Sphfalx03G078500, Sphfalx03G103700, Sphfalx17G042100, Sphfalx18G075500, Sphfalx18G075700, Sphfalx01G111700, Sphfalx11G030900
